Siroheme biosynthesis in Gracilibacillus oryzae

Class: Porphyrin-containing compound metabolism. Proteins placed by automatic annotation (unreviewed entries).

Sub-pathway: sirohydrochlorin from precorrin-2
Step 1 of 1: precorrin-2 dehydrogenase (EC 1.3.1.76). Genes: F9U64_02785 (A0A7C8KSN5)
  precorrin-2 + NAD(+) = sirohydrochlorin + NADH + 2 H(+) [RHEA:15613]
